A KEGG organism pathway
Organism: Phascolarctobacterium faecium (Prokaryotes > Bacteria > other Bacillota > Phascolarctobacterium)
The steps and any description are KEGG's general ones. This genome's genes are matched to them by orthology.

[Reaction sequence 1]
1. Glycerone phosphate <=> D-Glyceraldehyde 3-phosphate. D-Glyceraldehyde 3-phosphate <=> Glycerone phosphate (R01015, EC 5.3.1.1). Catalysed by triosephosphate isomerase (TIM): pgk_tpi (PFJ30894_01996).
2. D-Glyceraldehyde 3-phosphate <=> 3-Phospho-D-glyceroyl phosphate. D-Glyceraldehyde 3-phosphate + Orthophosphate + NAD+ <=> 3-Phospho-D-glyceroyl phosphate + NADH + H+ (R01061, EC 1.2.1.12). Catalysed by glyceraldehyde 3-phosphate dehydrogenase (phosphorylating): gap (PFJ30894_01997).
3. 3-Phospho-D-glyceroyl phosphate <=> 3-Phospho-D-glycerate. ATP + 3-Phospho-D-glycerate <=> ADP + 3-Phospho-D-glyceroyl phosphate (R01512, EC 2.7.2.3). Catalysed by phosphoglycerate kinase: pgk_tpi.
4. 3-Phospho-D-glycerate <=> 2-Phospho-D-glycerate. 2-Phospho-D-glycerate <=> 3-Phospho-D-glycerate (R01518, EC 5.4.2.12). Catalysed by 2,3-bisphosphoglycerate-independent phosphoglycerate mutase: gpmI (PFJ30894_01995); 2,3-bisphosphoglycerate-independent phosphoglycerate mutase: PFJ30894_01751.
5. 2-Phospho-D-glycerate <=> Phosphoenolpyruvate. 2-Phospho-D-glycerate <=> Phosphoenolpyruvate + H2O (R00658, EC 4.2.1.11). Catalysed by enolase 1/2/3: eno (PFJ30894_01994).
6. Phosphoenolpyruvate => Pyruvate. ATP + Pyruvate <=> ADP + Phosphoenolpyruvate (R00200, EC 2.7.1.40). Catalysed by pyruvate kinase: pyk (PFJ30894_01374).

[Reaction sequence 2 (genes listed for only part of it)]
1. alpha-D-Glucose => alpha-D-Glucose 6-phosphate. Reaction R01786 or R02189 or R09085. No gene is listed for this step.
2. alpha-D-Glucose 6-phosphate <=> D-Fructose 6-phosphate (R13199, EC 5.3.1.9). Catalysed by glucose-6-phosphate isomerase: pgi (PFJ30894_02129).
3. D-Fructose 6-phosphate => D-Fructose 1,6-bisphosphate. ATP + D-Fructose 6-phosphate <=> ADP + D-Fructose 1,6-bisphosphate (R00756, EC 2.7.1.11). Catalysed by ATP-dependent phosphofructokinase / diphosphate-dependent phosphofructokinase: pfkA1 (PFJ30894_01038).
4. D-Fructose 1,6-bisphosphate <=> Glycerone phosphate + D-Glyceraldehyde 3-phosphate (R01068, EC 4.1.2.13). Catalysed by fructose-bisphosphate aldolase, class II: fba (PFJ30894_01796).
5. Glycerone phosphate <=> D-Glyceraldehyde 3-phosphate. Reaction R01015 (pgk_tpi), as in step 1 of reaction sequence 1.
6. D-Glyceraldehyde 3-phosphate <=> 3-Phospho-D-glyceroyl phosphate. Reaction R01061 (gap), as in step 2 of reaction sequence 1.
7. 3-Phospho-D-glyceroyl phosphate <=> 3-Phospho-D-glycerate. Reaction R01512 (pgk_tpi), as in step 3 of reaction sequence 1.
8. 3-Phospho-D-glycerate <=> 2-Phospho-D-glycerate. Reaction R01518 (gpmI, PFJ30894_01751), as in step 4 of reaction sequence 1.
9. 2-Phospho-D-glycerate <=> Phosphoenolpyruvate. Reaction R00658 (eno), as in step 5 of reaction sequence 1.
10. Phosphoenolpyruvate => Pyruvate. Reaction R00200 (pyk), as in step 6 of reaction sequence 1.

[Further reactions]
* D-Fructose 1,6-bisphosphate => D-Fructose 6-phosphate. D-Fructose 1,6-bisphosphate + H2O <=> D-Fructose 6-phosphate + Orthophosphate (R00762, EC 3.1.3.11). Catalysed by fructose-1,6-bisphosphatase II: glpX (PFJ30894_00001).
* Pyruvate <=> Acetyl-CoA. 2 Reduced ferredoxin + Acetyl-CoA + CO2 + 2 H+ <=> 2 Oxidized ferredoxin + Pyruvate + CoA (R01196, EC 1.2.7.1, 1.2.7.11). Catalysed by 2-oxoglutarate/2-oxoacid ferredoxin oxidoreductase subunit alpha: korA_1 (PFJ30894_00073), korA_2 (PFJ30894_00230), korA_3 (PFJ30894_02299); 2-oxoglutarate/2-oxoacid ferredoxin oxidoreductase subunit beta: korB_1 (PFJ30894_00074), korB_2 (PFJ30894_00231), korB_3 (PFJ30894_02298); pyruvate-ferredoxin/flavodoxin oxidoreductase: nifJ (PFJ30894_00084).
* alpha-D-Glucose 6-phosphate <=> beta-D-Glucose 6-phosphate (R02739, EC 5.3.1.9). Catalysed by glucose-6-phosphate isomerase: pgi.
* alpha-D-Glucose 6-phosphate <=> beta-D-Fructose 6-phosphate (R02740, EC 5.3.1.9). Catalysed by glucose-6-phosphate isomerase: pgi.
* D-Fructose 6-phosphate <=> D-Fructose 1,6-bisphosphate. Diphosphate + D-Fructose 6-phosphate <=> Orthophosphate + D-Fructose 1,6-bisphosphate (R00764, EC 2.7.1.90). Catalysed by ATP-dependent phosphofructokinase / diphosphate-dependent phosphofructokinase: pfkA1.
* Pyruvate <=> Phosphoenolpyruvate. ATP + Pyruvate + H2O <=> AMP + Phosphoenolpyruvate + Orthophosphate (R00199, EC 2.7.9.2). Catalysed by pyruvate, water dikinase: ppsA (PFJ30894_01902).
* Acetaldehyde <=> Acetate. Acetaldehyde + NAD+ + H2O <=> Acetate + NADH + H+ (R00710, EC 1.2.1.3). Catalysed by aldehyde dehydrogenase (NAD+): aldA (PFJ30894_02036).
* (S)-Lactate <=> Pyruvate. (S)-Lactate + NAD+ <=> Pyruvate + NADH + H+ (R00703, EC 1.1.1.27). Catalysed by L-lactate dehydrogenase: ldhB (PFJ30894_02211).

[Compounds on the reference map, across all species]
Pyruvate; Acetyl-CoA; D-Glucose; Acetate; Oxaloacetate; Thiamin diphosphate; Phosphoenolpyruvate; Acetaldehyde; D-Fructose 6-phosphate; D-Glucose 1-phosphate; Glycerone phosphate; D-Glyceraldehyde 3-phosphate; (S)-Lactate; 3-Phospho-D-glycerate; beta-D-Glucose; 3-Phospho-D-glyceroyl phosphate; alpha-D-Glucose; D-Fructose 1,6-bisphosphate; Ethanol; 2-Phospho-D-glycerate; alpha-D-Glucose 6-phosphate; 2,3-Bisphospho-D-glycerate; beta-D-Glucose 6-phosphate; Salicin; 2-(alpha-Hydroxyethyl)thiamine diphosphate; Arbutin; Arbutin 6-phosphate; Salicin 6-phosphate; Enzyme N6-(lipoyl)lysine; Enzyme N6-(dihydrolipoyl)lysine; [Dihydrolipoyllysine-residue acetyltransferase] S-acetyldihydrolipoyllysine

Name of this pathway: Glycolysis / Gluconeogenesis - Phascolarctobacterium faecium
KEGG pathway pfac00010
Class: Metabolism > Carbohydrate metabolism

Glycolysis is the process of converting glucose into pyruvate and generating small amounts of ATP (energy) and NADH (reducing power). It is a central pathway that produces important precursor metabolites: six-carbon compounds of glucose-6P and fructose-6P and three-carbon compounds of glycerone-P, glyceraldehyde-3P, glycerate-3P, phosphoenolpyruvate, and pyruvate. Acetyl-CoA, another important precursor metabolite, is produced by oxidative decarboxylation of pyruvate. When the enzyme genes of this pathway are examined in completely sequenced genomes, the reaction steps of three-carbon compounds from glycerone-P to pyruvate form a conserved core module, which is found in almost all organisms and which sometimes contains operon structures in bacterial genomes. Gluconeogenesis is a synthesis pathway of glucose from noncarbohydrate precursors. It is essentially a reversal of glycolysis with minor variations of alternative paths.

[Modules complete in this genome]
* Glycolysis, core module involving three-carbon compounds (M00002)
* Pyruvate oxidation, pyruvate => acetyl-CoA (M00307)

[Related pathways]
* Citrate cycle (TCA cycle); Pentose phosphate pathway; Starch and sucrose metabolism; Pyruvate metabolism; Propanoate metabolism; Carbon fixation by Calvin cycle
